Organism: Microbacterium sediminis. Proteins placed by automatic annotation (unreviewed entries).

Member: anhydro-N-acetylmuramic acid kinase (EC 2.7.1.170). Genes: anmK (A7J15_09365, A0A1B9N964)
  1,6-anhydro-N-acetyl-beta-muramate + ATP + H2O = N-acetyl-D-muramate 6-phosphate + ADP + H(+) [RHEA:24952]

Pathway: peptidoglycan recycling (cell wall biogenesis) in Microbacterium sediminis.
